Pathway: RNA polymerase - Polynucleobacter necessarius
KEGG pathway pne03020
Organism: Polynucleobacter necessarius (Prokaryotes > Bacteria > Betaproteobacteria > Polynucleobacter)
The steps and any description are KEGG's general ones. This genome's genes are matched to them by orthology.
Only part of this genome's gene assignments is listed here.
Class: Genetic Information Processing > Transcription

Genes
Pnec_0076: DNA-directed RNA polymerase, alpha subunit [K03040; EC 2.7.7.6]
Pnec_0042: DNA-directed RNA polymerase, beta subunit [K03043; EC 2.7.7.6]
Pnec_0043: DNA-directed RNA polymerase, beta' subunit [K03046; EC 2.7.7.6]
Pnec_0794: DNA-directed RNA polymerase, omega subunit [K03060; EC 2.7.7.6]
